Cysteine and methionine metabolism - Ignisphaera aggregans
KEGG pathway iag00270
Organism: Ignisphaera aggregans (Prokaryotes > Archaea > Thermoproteota > Ignisphaera)
Projected from a reference pathway through KEGG orthologs, so not all of it need apply to this organism.
Class: Metabolism > Amino acid metabolism

Cysteine and methionine are sulfur-containing amino acids. Cysteine is synthesized from serine through different pathways in different organism groups. In bacteria and plants, cysteine is converted from serine (via acetylserine) by transfer of hydrogen sulfide. In animals, methionine-derived homocysteine is used as sulfur source and its condensation product with serine (cystathionine) is converted to cysteine. Cysteine is metabolized to pyruvate in multiple routes. Methionine is an essential amino acid, which animals cannot synthesize. In bacteria and plants, methionine is synthesized from aspartate. S-Adenosylmethionine (SAM), synthesized from methionine and ATP, is a methyl group donor in many important transfer reactions including DNA methylation for regulation of gene expression. SAM may also be used to regenerate methionine in the methionine salvage pathway.

Methionine degradation (module M00035, complete in this genome):
1) L-Methionine => S-Adenosyl-L-methionine. Orthophosphate + Diphosphate + S-Adenosyl-L-methionine <=> ATP + L-Methionine + H2O (R00177, EC 2.5.1.6). Catalysed by S-adenosylmethionine synthetase: Igag_1529.
2) S-Adenosyl-L-methionine => S-Adenosyl-L-homocysteine. S-Adenosyl-L-methionine + DNA cytosine <=> S-Adenosyl-L-homocysteine + 5-Methylcytosine in DNA (R04858, EC 2.1.1.37). Catalysed by DNA (cytosine-5)-methyltransferase 1: Igag_0106.
3) S-Adenosyl-L-homocysteine => L-Homocysteine. S-Adenosyl-L-homocysteine + H2O <=> Adenosine + L-Homocysteine (R00192, EC 3.13.2.1). Catalysed by adenosylhomocysteinase: Igag_0003.
4) L-Serine + L-Homocysteine => L-Cystathionine. L-Serine + L-Homocysteine <=> L-Cystathionine + H2O (R01290, EC 4.2.1.22). Catalysed by cysteine synthase / O-phosphoserine sulfhydrylase / cystathionine beta-synthase: Igag_1783.

Methionine biosynthesis, aspartate => homoserine => methionine (module M00017, partly present):
1) L-Aspartate => 4-Phospho-L-aspartate. ATP + L-Aspartate <=> ADP + 4-Phospho-L-aspartate (R00480, EC 2.7.2.4). Catalysed by aspartate kinase: Igag_1759.
2) 4-Phospho-L-aspartate => L-Aspartate 4-semialdehyde. L-Aspartate 4-semialdehyde + Orthophosphate + NADP+ <=> 4-Phospho-L-aspartate + NADPH + H+ (R02291, EC 1.2.1.11). Catalysed by aspartate-semialdehyde dehydrogenase: Igag_1760.
3) L-Aspartate 4-semialdehyde <=> L-Homoserine. L-Homoserine + NAD+ <=> L-Aspartate 4-semialdehyde + NADH + H+ (R01773, EC 1.1.1.3). Catalysed by homoserine dehydrogenase: Igag_1758. Alternatively: L-Homoserine + NADP+ <=> L-Aspartate 4-semialdehyde + NADPH + H+ (R01775, EC 1.1.1.3). Catalysed by homoserine dehydrogenase: Igag_1758.
4) L-Homoserine <=> O-Succinyl-L-homoserine. Reaction R01777. No gene is listed for this step.
5) O-Succinyl-L-homoserine => L-Cystathionine. O-Succinyl-L-homoserine + L-Cysteine <=> L-Cystathionine + Succinate (R03260, EC 2.5.1.48). Catalysed by cystathionine gamma-synthase: Igag_1348.
6) From the product of step 3: L-Homoserine => O-Phospho-L-homoserine. ATP + L-Homoserine <=> ADP + O-Phospho-L-homoserine (R01771, EC 2.7.1.39). Catalysed by homoserine kinase: Igag_1757.
7) O-Phospho-L-homoserine => L-Cystathionine. Reaction R13363. No gene is listed for this step.
8) L-Cystathionine => L-Homocysteine. Reaction R01286. No gene is listed for this step.
9) L-Homocysteine => L-Methionine. 5-Methyltetrahydropteroyltri-L-glutamate + L-Homocysteine <=> Tetrahydropteroyltri-L-glutamate + L-Methionine (R04405, EC 2.1.1.14). Catalysed by 5-methyltetrahydropteroyltriglutamate--homocysteine methyltransferase: Igag_0284, Igag_0649, Igag_0650.

Further reactions:
  S-Adenosyl-L-methionine => S-Adenosylmethioninamine. S-Adenosyl-L-methionine + H+ <=> S-Adenosylmethioninamine + CO2 (R00178, EC 4.1.1.50). Catalysed by S-adenosylmethionine decarboxylase: Igag_0081, Igag_1218.
  S-Adenosylmethioninamine => 5'-Methylthioadenosine. S-Adenosylmethioninamine + Putrescine <=> 5'-Methylthioadenosine + Spermidine (R01920, EC 2.5.1.16). Catalysed by spermidine synthase: spermidine synthase (Igag_1396).
  5'-Methylthioadenosine => S-Methyl-5-thio-D-ribose 1-phosphate. 5'-Methylthioadenosine + Orthophosphate <=> Adenine + S-Methyl-5-thio-D-ribose 1-phosphate (R01402, EC 2.4.2.28). Catalysed by 5'-methylthioadenosine phosphorylase: Igag_0985.
  S-Methyl-5-thio-D-ribose 1-phosphate <=> S-Methyl-5-thio-D-ribulose 1-phosphate (R04420, EC 5.3.1.23). Catalysed by methylthioribose-1-phosphate isomerase: Igag_0059.
  O-Acetyl-L-serine + Hydrogen sulfide => L-Cysteine. O-Acetyl-L-serine + Hydrogen sulfide <=> L-Cysteine + Acetate (R00897, EC 2.5.1.47, 2.5.1.65). Catalysed by cysteine synthase / O-phosphoserine sulfhydrylase / cystathionine beta-synthase: Igag_1783.
  5'-Methylthioadenosine => 5'-S-Methyl-5'-thioinosine. 5'-Methylthioadenosine + H2O <=> 5'-S-Methyl-5'-thioinosine + Ammonia (R09660, EC 3.5.4.31). Catalysed by 5-methylthioadenosine/S-adenosylhomocysteine deaminase: Igag_0221.
  S-Inosyl-L-homocysteine => S-Adenosyl-L-homocysteine. S-Adenosyl-L-homocysteine + H2O <=> S-Inosyl-L-homocysteine + Ammonia (R00193, EC 3.5.4.28). Catalysed by 5-methylthioadenosine/S-adenosylhomocysteine deaminase: Igag_0221.
  O-Acetyl-L-homoserine => L-Homocysteine. O-Acetyl-L-homoserine + Thiosulfate + Thioredoxin + H+ <=> L-Homocysteine + Sulfite + Thioredoxin disulfide + Acetate (R02026). Catalysed by cystathionine gamma-synthase: Igag_1348.
  O-Acetyl-L-homoserine => L-Cystathionine. O-Acetyl-L-homoserine + L-Cysteine <=> L-Cystathionine + Acetate (R03217, EC 2.5.1.48). Catalysed by cystathionine gamma-synthase: Igag_1348.
  O-Succinyl-L-homoserine => 2-Oxobutanoate. O-Succinyl-L-homoserine + H2O <=> 2-Oxobutanoate + Succinate + Ammonia (R00999, EC 2.5.1.48). Catalysed by cystathionine gamma-synthase: Igag_1348.
  2-Oxobutanoate <=> (S)-2-Aminobutanoate. (S)-2-Aminobutanoate + 2-Oxoglutarate <=> 2-Oxobutanoate + L-Glutamate (R10991, EC 2.6.1.42). Catalysed by branched-chain amino acid aminotransferase: Igag_1080.
  O-Succinyl-L-homoserine => L-Homocysteine. O-Succinyl-L-homoserine + Hydrogen sulfide <=> L-Homocysteine + Succinate (R01288, EC 2.5.1.48). Catalysed by cystathionine gamma-synthase: Igag_1348.
  3-Sulfino-L-alanine => 3-Sulfinylpyruvate. 3-Sulfino-L-alanine + 2-Oxoglutarate <=> 3-Sulfinylpyruvate + L-Glutamate (R02619, EC 2.6.1.1). Catalysed by aspartate aminotransferase: Igag_0379.
  L-Cysteine <=> Mercaptopyruvate. L-Cysteine + 2-Oxoglutarate <=> Mercaptopyruvate + Glutamate (R00896, EC 2.6.1.1). Catalysed by aspartate aminotransferase: Igag_0379.
  L-Cysteate <=> 3-Sulfopyruvate. L-Cysteate + 2-Oxoglutarate <=> 3-Sulfopyruvate + L-Glutamate (R02433, EC 2.6.1.1). Catalysed by aspartate aminotransferase: Igag_0379.
  L-Serine => O-Phospho-L-serine. ADP + L-Serine <=> AMP + O-Phospho-L-serine (R12342, EC 2.7.1.226). Catalysed by L-serine kinase (ADP): Igag_0323, Igag_1782.
  3-Phosphonooxypyruvate <=> 3-Phospho-D-glycerate. 3-Phospho-D-glycerate + NAD+ <=> 3-Phosphonooxypyruvate + NADH + H+ (R01513, EC 1.1.1.95). Catalysed by D-3-phosphoglycerate dehydrogenase / 2-oxoglutarate reductase: Igag_0374, Igag_1777.
  O-Phospho-L-serine => L-Cysteine. O-Phospho-L-serine + Hydrogen sulfide <=> L-Cysteine + Orthophosphate (R07274, EC 2.5.1.47, 2.5.1.65). Catalysed by cysteine synthase / O-phosphoserine sulfhydrylase / cystathionine beta-synthase: Igag_1783.

Modules complete in this genome:
  Methionine degradation (M00035)
